Nucleotide Salvage Pathway in Paenibacillus odorifer DSM 15391
Subsystem of EMBL GEMs Paenibacillus odorifer DSM 15391, a genome-scale metabolic model of Paenibacillus odorifer DSM 15391. It holds 107 reactions and 68 genes.
The model file names no subsystems; reactions are grouped by the subsystem or pathway that their identifiers have in BiGG, VMH, KEGG or MetaCyc, so a group may be only a fragment of its pathway.

- 2',3'-Cyclic UMP + H2O → 3'-UMP + H+ in the periplasm. 2',3'-cyclic-nucleotide phosphodiesterase (UMP) (periplasm) (EC 3.1.4.16), encoded by PODO_RS04925 [WP_038568961_1].
- 3'-UMP + H2O → Phosphate + Uridine in the periplasm. 3'-nucleotidase (UMP) (periplasm) (EC 3.1.3.6), encoded by PODO_RS04925 [WP_038568961_1].
- 2',3'-Cyclic CMP + H2O → 3'-cmp + H+ in the periplasm. 2',3'-cyclic-nucleotide phosphodiesterase (CMP) (periplasm) (EC 3.1.4.16), encoded by PODO_RS04925 [WP_038568961_1].
- 3'-cmp + H2O → Cytidine + Phosphate in the periplasm. 3'-nucleotidase (CMP) (periplasm) (EC 3.1.3.6), encoded by PODO_RS04925 [WP_038568961_1].
- 2',3'-Cyclic AMP + H2O → 3'-AMP + H+ in the periplasm. 2',3'-cyclic-nucleotide phosphodiesterase (AMP) (periplasm) (EC 3.1.4.16), encoded by PODO_RS04925 [WP_038568961_1].
- 3'-AMP + H2O → Adenosine + Phosphate in the periplasm. 3'-nucleotidase (AMP) (periplasm) (EC 3.1.3.6), encoded by PODO_RS04925 [WP_038568961_1].
- 2',3'-Cyclic GMP + H2O → 3'-GMP + H+ in the periplasm. 2',3'-cyclic-nucleotide phosphodiesterase (GMP) (periplasm) (EC 3.1.4.16), encoded by PODO_RS04925 [WP_038568961_1].
- 3'-GMP + H2O → Guanosine + Phosphate in the periplasm. 3'-nucleotidase (GMP) (periplasm) (EC 3.1.3.6), encoded by PODO_RS04925 [WP_038568961_1].
- AMP + ATP ⇌ 2 ADP in the cytosol. Adenylate kinase (EC 2.7.4.3), encoded by PODO_RS26915 [WP_038573451_1].
- ATP → CAMP + Diphosphate in the cytosol. Adenylate cyclase (EC 4.6.1.1), encoded by PODO_RS29040 [WP_038573837_1].
- CAMP + H2O → AMP + H+ in the cytosol. 3',5'-cyclic-nucleotide phosphodiesterase (EC 3.1.4.53), encoded by PODO_RS05070 [WP_080742411_1].
- ATP + H+ + H2O → ITP + Ammonium in the cytosol. ATP amine hydrolysis (spontaneous) (EC 3.5.4.18), spontaneous (no gene).
- H2O + ITP → H+ + IDP + Phosphate in the cytosol. Nucleoside-triphosphatase (ITP) (EC 3.6.1.5), encoded by rsgA [WP_036686201_1].
- H2O + ITP → H+ + IMP + Diphosphate in the cytosol. Nucleoside triphosphate pyrophosphorylase (itp) (EC 3.6.1.8), encoded by yabN [WP_038568022_1].
- Cytosine + H+ + H2O → Ammonium + Uracil in the cytosol. Cytosine deaminase (EC 3.5.4.1), encoded by PODO_RS29110 [WP_036682298_1].
- Deoxyuridine + Phosphate ⇌ 2-Deoxy-D-ribose 1-phosphate + Uracil in the cytosol. Deoxyuridine phosphorylase (EC 2.4.2.4), encoded by PODO_RS20645 [WP_036676055_1] or PODO_RS20640 [WP_036676056_1] or deoD [WP_036681380_1].
- Deoxyadenosine + Phosphate ⇌ 2-Deoxy-D-ribose 1-phosphate + Adenine in the cytosol. Purine-nucleoside phosphorylase (Deoxyadenosine) (EC 2.4.2.1), encoded by PODO_RS20645 [WP_036676055_1] or deoD [WP_036677145_1] or deoD [WP_036681380_1].
- Deoxyguanosine + Phosphate ⇌ 2-Deoxy-D-ribose 1-phosphate + Guanine in the cytosol. Purine-nucleoside phosphorylase (Deoxyguanosine) (EC 2.4.2.4), encoded by PODO_RS20645 [WP_036676055_1] or deoD [WP_036677145_1].
- Deoxyinosine + Phosphate ⇌ 2-Deoxy-D-ribose 1-phosphate + Hypoxanthine in the cytosol. Purine-nucleoside phosphorylase (Deoxyinosine) (EC 2.4.2.4), encoded by PODO_RS20645 [WP_036676055_1] or deoD [WP_036677145_1].
- Phosphate + Thymidine ⇌ 2-Deoxy-D-ribose 1-phosphate + Thymine in the cytosol. Thymidine phosphorylase (EC 2.4.2.4), encoded by PODO_RS20640 [WP_036676056_1].
- H2O + Hypoxanthine + NAD+ → H+ + NADH + Xanthine in the cytosol. Hypoxanthine dehydrogenase (EC 1.17.1.4), encoded by PODO_RS06385 [WP_038569248_1] or pucD [WP_038569249_1] or PODO_RS06355 [WP_052096844_1] or WP_063829796.1 or PODO_RS06395 [WP_080742422_1].
- Phosphate + Xanthosine ⇌ Alpha-D-Ribose 1-phosphate + Xanthine in the cytosol. Purine-nucleoside phosphorylase (Xanthosine) (EC 2.4.2.1), encoded by PODO_RS20645 [WP_036676055_1] or deoD [WP_036677145_1].
- Adenosine + Phosphate ⇌ Adenine + Alpha-D-Ribose 1-phosphate in the cytosol. Purine-nucleoside phosphorylase (Adenosine) (EC 2.4.2.1), encoded by PODO_RS20645 [WP_036676055_1] or deoD [WP_036677145_1] or deoD [WP_036681380_1].
- Adenine + H+ + H2O → Hypoxanthine + Ammonium in the cytosol. Adenine deaminase (EC 3.5.4.2), encoded by WP_038574201.1.
- Hypoxanthine + 5-Phospho-alpha-D-ribose 1-diphosphate → IMP + Diphosphate in the cytosol. Hypoxanthine phosphoribosyltransferase (Hypoxanthine) (EC 2.4.2.8), encoded by hpt [WP_036678757_1].
- Inosine + Phosphate ⇌ Hypoxanthine + Alpha-D-Ribose 1-phosphate in the cytosol. Purine-nucleoside phosphorylase (Inosine) (EC 2.4.2.15), encoded by PODO_RS20645 [WP_036676055_1] or deoD [WP_036677145_1].
- Guanosine + Phosphate ⇌ Guanine + Alpha-D-Ribose 1-phosphate in the cytosol. Purine-nucleoside phosphorylase (Guanosine) (EC 2.4.2.15), encoded by PODO_RS20645 [WP_036676055_1] or deoD [WP_036677145_1].
- Guanine + H+ + H2O → Ammonium + Xanthine in the cytosol. Guanine deaminase (EC 3.5.4.3), encoded by PODO_RS14685 [WP_038571063_1] or PODO_RS15055 [WP_038571217_1].
- H2O + NAD+ + Xanthine → H+ + NADH + Urate in the cytosol. Xanthine dehydrogenase (EC 1.17.1.4), encoded by PODO_RS06385 [WP_038569248_1] or pucD [WP_038569249_1] or PODO_RS06355 [WP_052096844_1] or WP_063829796.1 or PODO_RS06395 [WP_080742422_1].
- 5-Phospho-alpha-D-ribose 1-diphosphate + Xanthine → Diphosphate + Xanthosine 5'-phosphate in the cytosol. Xanthine phosphoribosyltransferase (EC 2.4.2.8), encoded by PODO_RS02520 [WP_038568524_1].
- H2O + Xanthosine 5'-phosphate → Phosphate + Xanthosine in the cytosol. 5'-nucleotidase (XMP) (EC 3.1.3.5), encoded by PODO_RS01120 [WP_038568166_1].
- H2O + Xanthosine → D-Ribose + Xanthine in the cytosol. Xanthosine hydrolase (EC 3.2.2.1), encoded by PODO_RS09655 [WP_036679333_1].
- Guanine + 5-Phospho-alpha-D-ribose 1-diphosphate → GMP + Diphosphate in the cytosol. Guanine phosphoribosyltransferase (EC 2.4.2.8), encoded by PODO_RS23455 [WP_036677647_1] or hpt [WP_036678757_1].
- ATP + GMP ⇌ ADP + GDP in the cytosol. Guanylate kinase (GMP:ATP) (EC 2.7.4.8), encoded by gmk [WP_036686186_1].
- GMP + H2O → Guanosine + Phosphate in the cytosol. 5'-nucleotidase (GMP) (EC 3.1.3.5), encoded by PODO_RS01120 [WP_038568166_1].
- Phosphate + Uridine ⇌ Alpha-D-Ribose 1-phosphate + Uracil in the cytosol. Pyrimidine-nucleoside phosphorylase (uracil) (EC 2.4.2.3), encoded by PODO_RS20640 [WP_036676056_1].
- H+ + NADH + O2 + Uracil → NAD+ + Ureidoacrylate peracid in the cytosol. Pyrimidine oxygenase, no gene assigned.
- H2O + Ureidoacrylate peracid → Carbamate + H+ + Peroxyaminoacrylate in the cytosol. Peroxyureidoacrylate hydrolase (EC 3.5.1.110), encoded by PODO_RS15880 [WP_038571431_1].
- Carbamate + 2 H+ → CO2 + Ammonium in the cytosol. Carbamate deaminase (EC 4.2.1.104), spontaneous (no gene).
- NADH + Peroxyaminoacrylate → 3-Aminoacrylate + H2O + NAD+ in the cytosol. Peroxyaminoacrylate reductase, encoded by PODO_RS02475 [WP_036682524_1].
- 3-Aminoacrylate + H+ + H2O → Malonate semialdehyde + Ammonium in the cytosol. 3-aminoacrylate hydrolase (EC 3.5.1.-), encoded by PODO_RS28500 [WP_036682085_1].
- 5-Phospho-alpha-D-ribose 1-diphosphate + Uracil → Diphosphate + UMP in the cytosol. Uracil phosphoribosyltransferase (EC 2.4.2.9), encoded by upp [WP_036681583_1] or pyrR [WP_036683379_1].
- H2O + UMP → Phosphate + Uridine in the cytosol. 5'-nucleotidase (UMP) (EC 3.1.3.5), encoded by PODO_RS04450 [WP_036680840_1] or PODO_RS01120 [WP_038568166_1].
- ATP + Uridine → ADP + H+ + UMP in the cytosol. Uridine kinase  ATPUridine (EC 2.7.1.48), encoded by udk [WP_036687251_1].
- ATP + UMP ⇌ ADP + UDP in the cytosol. UMP kinase (EC 2.7.4.4), encoded by pyrH [WP_036688491_1] or WP_051490907.1.
- GTP + Uridine → GDP + H+ + UMP in the cytosol. Uridine kinase (GTP:Uridine) (EC 2.7.1.48), encoded by udk [WP_036687251_1].
- Adenine + 5-Phospho-alpha-D-ribose 1-diphosphate → AMP + Diphosphate in the cytosol. Adenine phosphoribosyltransferase (EC 2.4.2.8), encoded by PODO_RS23455 [WP_036677647_1].
- ATP + CMP ⇌ ADP + CDP in the cytosol. Cytidylate kinase (CMP) (EC 2.7.4.25), encoded by WP_051490907.1.
- ATP + CDP ⇌ ADP + CTP in the cytosol. Nucleoside-diphosphate kinase (ATP:CDP) (EC 2.7.4.6), encoded by ndk [WP_036676234_1].
- CTP + H2O → CDP + H+ + Phosphate in the cytosol. Nucleoside-triphosphatase (CTP) (EC 3.6.1.5), encoded by rsgA [WP_036686201_1].
- CDP + Reduced thioredoxin → DCDP + H2O + Oxidized thioredoxin in the cytosol. Ribonucleoside-diphosphate reductase (CDP) (EC 1.17.4.1), encoded by trxA [WP_036679814_1] or WP_038569932.1 or (PODO_RS02320 [WP_036682582_1] and PODO_RS02315 [WP_036682584_1]).
- ATP + DCMP ⇌ ADP + DCDP in the cytosol. Cytidylate kinase (dCMP) (EC 2.7.4.25), encoded by WP_051490907.1.
- ATP + DCDP ⇌ ADP + DCTP in the cytosol. Nucleoside-diphosphate kinase (ATP:dCDP) (EC 2.7.4.6), encoded by ndk [WP_036676234_1].
- DCTP + H2O → DCMP + H+ + Diphosphate in the cytosol. Nucleoside triphosphate pyrophosphorylase (dctp) (EC 3.6.1.65), encoded by PODO_RS04305 [WP_036680800_1] or yabN [WP_038568022_1] or PODO_RS01990 [WP_038568410_1].
- DCMP + H2O → Deoxycytidine + Phosphate in the cytosol. 5'-nucleotidase (dCMP) (EC 3.1.3.89), encoded by PODO_RS01120 [WP_038568166_1] or WP_038569688.1.
- Deoxycytidine + H+ + H2O → Deoxyuridine + Ammonium in the cytosol. Deoxycytidine deaminase (EC 3.5.4.5), encoded by PODO_RS22905 [WP_036683825_1] or PODO_RS22415 [WP_038572821_1].
- ATP + Deoxyuridine → ADP + DUMP + H+ in the cytosol. Deoxyuridine kinase (ATP:Deoxyuridine) (EC 2.7.1.21), encoded by PODO_RS20735 [WP_036676019_1].
- DUMP + H2O → Deoxyuridine + Phosphate in the cytosol. 5'-nucleotidase (dUMP) (EC 3.1.3.89), encoded by PODO_RS04450 [WP_036680840_1] or PODO_RS01120 [WP_038568166_1] or WP_038569688.1.
- DUMP + 5,10-Methylenetetrahydrofolate → 7,8-Dihydrofolate + DTMP in the cytosol. Thymidylate synthase (EC 2.1.1.45), encoded by PODO_RS16385 [WP_036687680_1].
- ATP + DTMP ⇌ ADP + DTDP in the cytosol. DTMP kinase (EC 2.7.4.9), encoded by tmk [WP_036678846_1].
- ATP + DTDP ⇌ ADP + DTTP in the cytosol. Nucleoside-diphosphate kinase (ATP:dTDP) (EC 2.7.4.6), encoded by ndk [WP_036676234_1].
- DTTP + H2O → DTMP + H+ + Diphosphate in the cytosol. Nucleoside triphosphate pyrophosphorylase (dttp) (EC 3.6.1.19), encoded by yabN [WP_038568022_1] or PODO_RS01990 [WP_038568410_1].
- DTMP + H2O → Phosphate + Thymidine in the cytosol. 5'-nucleotidase (dTMP) (EC 3.1.3.89), encoded by PODO_RS04450 [WP_036680840_1] or PODO_RS01120 [WP_038568166_1] or WP_038569688.1.
- ATP + Thymidine → ADP + DTMP + H+ in the cytosol. Thymidine kinase (ATP:thymidine) (EC 2.7.1.21), encoded by PODO_RS20735 [WP_036676019_1].
- ATP + DUMP ⇌ ADP + DUDP in the cytosol. Uridylate kinase (dUMP) (EC 2.7.4.9), encoded by tmk [WP_036678846_1] or pyrH [WP_036688491_1] or WP_051490907.1.
- ATP + DUDP ⇌ ADP + DUTP in the cytosol. Nucleoside-diphosphate kinase (ATP:dUDP) (EC 2.7.4.6), encoded by ndk [WP_036676234_1].
- DUTP + H2O → DUMP + H+ + Diphosphate in the cytosol. DUTP diphosphatase (EC 3.6.1.23), encoded by WP_036688447.1 or PODO_RS01990 [WP_038568410_1].
- CTP + H2O → CMP + H+ + Diphosphate in the cytosol. Nucleoside triphosphate pyrophosphorylase (ctp) (EC 3.6.1.8), encoded by PODO_RS04305 [WP_036680800_1] or yabN [WP_038568022_1].
- CTP + Reduced thioredoxin → DCTP + H2O + Oxidized thioredoxin in the cytosol. Ribonucleoside triphosphate reductase  CTP (EC 1.17.4.2), encoded by PODO_RS02330 [WP_036682578_1] or PODO_RS25045 [WP_036685265_1].
- 2 GTP → 2 Diphosphate + Cyclic diguanosine monophosphate in the cytosol. Diguanylate cyclase, encoded by PODO_RS20305 [WP_036676174_1] or PODO_RS29045 [WP_036682276_1] or PODO_RS23880 [WP_036685138_1] or PODO_RS12140 [WP_036686219_1] or PODO_RS03825 [WP_038568790_1] or PODO_RS06285 [WP_038569230_1] or PODO_RS06375 [WP_038569246_1] or PODO_RS11880 [WP_038570281_1] or PODO_RS19495 [WP_038572367_1] or PODO_RS22210 [WP_038572778_1] or PODO_RS29795 [WP_052096722_1].
- GTP + H+ + H2O → Ammonium + XTP in the cytosol. GTP amine hydrolysis (spontaneous), spontaneous (no gene).
- H2O + XTP → H+ + Diphosphate + Xanthosine 5'-phosphate in the cytosol. Nucleoside triphosphate pyrophosphorylase (xtp) (EC 3.6.1.66), encoded by PODO_RS24250 [WP_038573081_1].
- H2O + 5-Phosphoguanylyl(3->5)guanosine → 2 GMP + H+ in the cytosol. Linear diguanylate phosphodiesterase, no gene assigned.
- ATP + GDP ⇌ ADP + GTP in the cytosol. Nucleoside-diphosphate kinase (ATP:GDP) (EC 2.7.4.6), encoded by ndk [WP_036676234_1].
- ATP + UDP ⇌ ADP + UTP in the cytosol. Nucleoside-diphosphate kinase (ATP:UDP) (EC 2.7.4.6), encoded by ndk [WP_036676234_1].
- H2O + UTP → H+ + Diphosphate + UMP in the cytosol. Nucleoside triphosphate pyrophosphorylase (utp) (EC 3.6.1.8), encoded by yabN [WP_038568022_1].
- Reduced thioredoxin + UTP → DUTP + H2O + Oxidized thioredoxin in the cytosol. Ribonucleoside triphosphate reductase  UTP (EC 1.17.4.2), encoded by PODO_RS02330 [WP_036682578_1] or PODO_RS25045 [WP_036685265_1].
- ATP + H+ + Nicotinate D-ribonucleotide ⇌ Deamino-NAD+ + Diphosphate in the cytosol. Nicotinate-nucleotide adenylyltransferase (EC 2.7.7.18), encoded by PODO_RS07405 [WP_036675702_1].
- CMP + H2O → Cytidine + Phosphate in the cytosol. 5'-nucleotidase (CMP) (EC 3.1.3.91), encoded by PODO_RS01120 [WP_038568166_1].
- Cytidine + H+ + H2O → Ammonium + Uridine in the cytosol. Cytidine deaminase (EC 3.5.4.5), encoded by PODO_RS22905 [WP_036683825_1] or PODO_RS22415 [WP_038572821_1].
- ATP + Cytidine → ADP + CMP + H+ in the cytosol. ATP:cytidine 5'-phosphotransferase (EC 2.7.1.48), encoded by udk [WP_036687251_1].
- Cytidine + GTP → CMP + GDP + H+ in the cytosol. Cytidine kinase (GTP) (EC 2.7.1.48), encoded by udk [WP_036687251_1].
- AMP + H2O → Adenosine + Phosphate in the cytosol. 5'-nucleotidase (AMP) (EC 3.1.3.5), encoded by PODO_RS01120 [WP_038568166_1].
- Adenosine + H+ + H2O → Inosine + Ammonium in the cytosol. Adenosine deaminase (EC 3.5.4.4), encoded by WP_038572271.1.
- H2O + Inosine → Hypoxanthine + D-Ribose in the cytosol. Inosine hydrolase (EC 3.2.2.8), encoded by PODO_RS09655 [WP_036679333_1].
- Adenosine + ATP → ADP + AMP + H+ in the cytosol. Adenosine kinase (EC 2.7.1.74), encoded by PODO_RS09635 [WP_036679320_1].
- GTP + H2O → GDP + H+ + Phosphate in the cytosol. Nucleoside-triphosphatase (GTP) (EC 3.6.5.6), encoded by rsgA [WP_036686201_1].
- GTP + H2O → GMP + H+ + Diphosphate in the cytosol. Nucleoside triphosphate pyrophosphorylase (gtp) (EC 3.6.1.8), encoded by yabN [WP_038568022_1] or PODO_RS13365 [WP_038570665_1] or PODO_RS10910 [WP_038574363_1].
- ATP + H2O → AMP + H+ + Diphosphate in the cytosol. Nucleoside triphosphate pyrophosphorylase (atp) (EC 3.6.1.8), encoded by yabN [WP_038568022_1].
- ADP + Reduced thioredoxin → DADP + H2O + Oxidized thioredoxin in the cytosol. Ribonucleoside-diphosphate reductase (ADP) (EC 1.17.4.1), encoded by trxA [WP_036679814_1] or WP_038569932.1 or (PODO_RS02320 [WP_036682582_1] and PODO_RS02315 [WP_036682584_1]).
- ATP + DAMP ⇌ ADP + DADP in the cytosol. Deoxyadenylate kinase (EC 2.7.4.3), encoded by PODO_RS19930 [WP_038572416_1] or PODO_RS26915 [WP_038573451_1].
- ATP + DADP ⇌ ADP + DATP in the cytosol. Nucleoside-diphosphate kinase (ATP:dADP) (EC 2.7.4.6), encoded by ndk [WP_036676234_1].
- DATP + H+ + H2O → DITP + Ammonium in the cytosol. DATP amine hydrolysis (spontaneous), spontaneous (no gene).
- DITP + H2O → DIMP + H+ + Diphosphate in the cytosol. Nucleoside triphosphate pyrophosphorylase (ditp) (EC 3.6.1.66), encoded by yabN [WP_038568022_1] or PODO_RS24250 [WP_038573081_1].
- DIMP + H2O → Deoxyinosine + Phosphate in the cytosol. 5'-nucleotidase (dIMP), encoded by WP_038569688.1.
- DATP + H2O → DAMP + H+ + Diphosphate in the cytosol. Nucleoside triphosphate pyrophosphorylase (datp) (EC 3.6.1.19), encoded by yabN [WP_038568022_1].
- DAMP + H2O → Deoxyadenosine + Phosphate in the cytosol. 5'-nucleotidase (dAMP) (EC 3.1.3.89), encoded by PODO_RS01120 [WP_038568166_1] or WP_038569688.1.
- Deoxyadenosine + H+ + H2O → Deoxyinosine + Ammonium in the cytosol. Deoxyadenosine deaminase (EC 3.5.4.4), encoded by WP_038572271.1.
- GDP + Reduced thioredoxin → DGDP + H2O + Oxidized thioredoxin in the cytosol. Ribonucleoside-diphosphate reductase (GDP) (EC 1.17.4.1), encoded by trxA [WP_036679814_1] or WP_038569932.1 or (PODO_RS02320 [WP_036682582_1] and PODO_RS02315 [WP_036682584_1]).
- ATP + DGMP ⇌ ADP + DGDP in the cytosol. Deoxyguanylate kinase (dGMP:ATP) (EC 2.7.4.8), encoded by gmk [WP_036686186_1].
- ATP + DGDP ⇌ ADP + DGTP in the cytosol. Nucleoside-diphosphate kinase (ATP:dGDP) (EC 2.7.4.6), encoded by ndk [WP_036676234_1].
- DGTP + H2O → DGMP + H+ + Diphosphate in the cytosol. Nucleoside triphosphate pyrophosphorylase (dgtp) (EC 3.6.1.19), encoded by yabN [WP_038568022_1] or PODO_RS13365 [WP_038570665_1] or PODO_RS10910 [WP_038574363_1].
- DGMP + H2O → Deoxyguanosine + Phosphate in the cytosol. 5'-nucleotidase (dGMP) (EC 3.1.3.89), encoded by PODO_RS01120 [WP_038568166_1] or WP_038569688.1.
- DGTP + H2O → Deoxyguanosine + Inorganic triphosphate in the cytosol. Nucleoside triphosphate tripolyhydrolase (EC 3.1.5.1), encoded by PODO_RS04685 [WP_038568916_1].
- Reduced thioredoxin + UDP → DUDP + H2O + Oxidized thioredoxin in the cytosol. Ribonucleoside-diphosphate reductase (UDP) (EC 1.17.4.1), encoded by trxA [WP_036679814_1] or WP_038569932.1 or (PODO_RS02320 [WP_036682582_1] and PODO_RS02315 [WP_036682584_1]).
- ATP + Reduced thioredoxin → DATP + H2O + Oxidized thioredoxin in the cytosol. Ribonucleoside triphosphate reductase  ATP (EC 1.17.4.2), encoded by PODO_RS02330 [WP_036682578_1] or PODO_RS25045 [WP_036685265_1].
- GTP + Reduced thioredoxin → DGTP + H2O + Oxidized thioredoxin in the cytosol. Ribonucleoside triphosphate reductase  GTP (EC 1.17.4.2), encoded by PODO_RS02330 [WP_036682578_1] or PODO_RS25045 [WP_036685265_1].